fatty acid β-oxidation III (unsaturated, odd number)

Organism: Zea mays CML322
Source: MaizeGDB_E2P2_CML322 E2P2 pathway table (computationally predicted pathway/genome database)

Steps:
1. a (3Z)-3-enoyl-CoA => a (2E)-2-enoyl-CoA (EC 5.3.3.8; ENOYL-COA-DELTA-ISOM-RXN)
   enzyme: Delta(3)-Delta(2)-enoyl-CoA isomerase, encoded by Zm00025ab123610, Zm00025ab126810, Zm00025ab211400, Zm00025ab246640, Zm00025ab246650, Zm00025ab270700, Zm00025ab296730, Zm00025ab304510, Zm00025ab337360, Zm00025ab350890, Zm00025ab353320

Genes (11): Zm00025ab123610, Zm00025ab126810, Zm00025ab211400, Zm00025ab246640, Zm00025ab246650, Zm00025ab270700, Zm00025ab296730, Zm00025ab304510, Zm00025ab337360, Zm00025ab350890, Zm00025ab353320

Identifier: PWY-5137
Pathway class: Fatty Acid Degradation
Evidence in the reference record: experimental

Summary (from the reference record of this pathway):
When fatty acids that contain a cis-double bond on odd-numbered carbons are processed by short-chain acyl-CoA oxidase, the first enzyme of the peroxisomal/glyoxisomal β-oxidation pathway of plants (see fatty acid β-oxidation II (peroxisome)), they are converted to a (3Z)-3-enoyl-CoA. These compounds must be converted to a (2E)-2-enoyl-CoA before they can be processed further [PMID 11755682]. The conversion is catalyzed by delta-3, delta2-enoyl-CoA isomerase, an activity of the multifunction protein (MFP). Such a monofunctional protein having delta-3, delta2-enoyl-CoA isomerase activity has been isolated from cucumber peroxisomes [PMID 2013292].
